Folate biosynthesis in Halotalea alkalilenta IHB B 13600
Subsystem of EMBL GEMs Halotalea alkalilenta IHB B 13600, a genome-scale metabolic model of Halotalea alkalilenta IHB B 13600. It holds 3 reactions and 3 genes.
The model file names no subsystems; reactions are grouped by the subsystem or pathway that their identifiers have in BiGG, VMH, KEGG or MetaCyc, so a group may be only a fragment of its pathway.

- Dihydroneopterin -> Glycolaldehyde + 2 Amino 4 hydroxy 6 hydroxymethyl 7 8 dihydropteridine in the cytosol. Dihydroneopterin aldolase, encoded by WP_064123411.1.
- 4-Aminobenzoate + 2 Amino 4 hydroxy 6 hydroxymethyl 7 8 dihydropteridine -> Dihydropteroate + H2O in the cytosol. Dihydropteroate synthase, encoded by WP_082890182.1.
- Chorismate + Ammonium -> 4-amino-4-deoxychorismate + H2O in the cytosol. PABB (EC 2.6.1.85), encoded by WP_064124532.1.

Genes: WP_064123411.1, WP_082890182.1, WP_064124532.1